# Protein modification > glycosylation > N-linked glycosylation > dolichol-phosphate-linked oligosaccharide precursor assembly > flippase (RFT1)

Organism: Oropetium thomaeum
Source: MapMan bin assignment (PLAZA 5.0)

Genes assigned to this bin (1):
- Ot_Chr5_g05266

Identifier: 18.1.1.4.12
Parent bin: Protein modification > glycosylation > N-linked glycosylation > dolichol-phosphate-linked oligosaccharide precursor assembly
